L-homocysteine biosynthesis in Aspergillus tamarii

Class: Amino-acid biosynthesis. Proteins placed by automatic annotation (unreviewed entries).

Sub-pathway: L-homocysteine from S-adenosyl-L-homocysteine
Step 1 of 1: adenosylhomocysteinase (EC 3.13.2.1). Genes: BDV40DRAFT_271706 (A0A5N6UMU5)
  S-adenosyl-L-homocysteine + H2O = L-homocysteine + adenosine [RHEA:21708]
